ADAMTS7: predicted functional interactions
Reactome functional interaction network. Organism: Homo sapiens.

- ADAMTS7 has a predicted functional interaction (classifier score) with ADAMTS1 (0.89), ADAMTS12 (0.96), COMP (0.91).